Organism: Streptococcus phocae. Proteins placed by automatic annotation (unreviewed entries).

Sub-pathway: UDP from UMP (UMPK route)
Step 1 of 1: UMP kinase (EC 2.7.4.22). Genes: pyrH (AKK44_05730, A0A0P6SR92)
  UMP + ATP = UDP + ADP [RHEA:24400]

Sub-pathway: CTP from UDP
Step 2 of 2: CTP synthase (glutamine hydrolyzing) (EC 6.3.4.2). Genes: pyrG (AKK44_07420, A0A0P6SK92)
  UTP + L-glutamine + ATP + H2O = CTP + L-glutamate + ADP + phosphate + 2 H(+) [RHEA:26426]
  L-glutamine + H2O = L-glutamate + NH4(+) [RHEA:15889]
  UTP + NH4(+) + ATP = CTP + ADP + phosphate + 2 H(+) [RHEA:16597]

Pathway: CTP biosynthesis via de novo pathway (pyrimidine metabolism) in Streptococcus phocae.
